Ribosome 50S subunit in Thiomicrospira cyclica ALM1

Genome GCF_000214825.1 (Gammaproteobacteria); 33 of 33 orthologous groups present.

- RplA, Ribosomal protein L1 (COG0081): THICY_RS00595 (WP_013834676.1, 229 aa)
- RplB, Ribosomal protein L2 (COG0090): THICY_RS00660 (WP_013834687.1, 276 aa)
- RplC, Ribosomal protein L3 (COG0087): THICY_RS00645 (WP_013834684.1, 211 aa)
- RplD, Ribosomal protein L4 (COG0088): THICY_RS00650 (WP_041435515.1, 201 aa)
- RplE, Ribosomal protein L5 (COG0094): THICY_RS00705 (WP_013834695.1, 179 aa)
- RplF, Ribosomal protein L6P/L9E (COG0097): THICY_RS00720 (WP_013834698.1, 177 aa)
- RplI, Ribosomal protein L9 (COG0359): THICY_RS04165 (WP_013835357.1, 148 aa)
- RplJ, Ribosomal protein L10 (COG0244): THICY_RS00600 (WP_013834677.1, 164 aa)
- RplK, Ribosomal protein L11 (COG0080): THICY_RS00590 (WP_013834675.1, 142 aa)
- RplL, Ribosomal protein L7/L12 (COG0222): THICY_RS00605 (WP_013834678.1, 122 aa)
- RplM, Ribosomal protein L13 (COG0102): THICY_RS00920 (WP_013834737.1, 142 aa)
- RplN, Ribosomal protein L14 (COG0093): THICY_RS00695 (WP_013834693.1, 122 aa)
- RplO, Ribosomal protein L15 (COG0200): THICY_RS00740 (WP_013834702.1, 144 aa)
- RplP, Ribosomal protein L16/L10AE (COG0197): THICY_RS00680 (WP_006459604.1, 137 aa)
- RplQ, Ribosomal protein L17 (COG0203): THICY_RS00770 (WP_013834707.1, 131 aa)
- RplR, Ribosomal protein L18 (COG0256): THICY_RS00725 (WP_245535001.1, 118 aa)
- RplS, Ribosomal protein L19 (COG0335): THICY_RS02500 (WP_013835047.1, 114 aa)
- RplT, Ribosomal protein L20 (COG0292): THICY_RS07245 (WP_013835961.1, 118 aa)
- RplU, Ribosomal protein L21 (COG0261): THICY_RS00860 (WP_013834726.1, 104 aa)
- RplV, Ribosomal protein L22 (COG0091): THICY_RS00670 (WP_013834689.1, 110 aa)
- RplW, Ribosomal protein L23 (COG0089): THICY_RS00655 (WP_013834686.1, 98 aa)
- RplX, Ribosomal protein L24 (COG0198): THICY_RS00700 (WP_013834694.1, 104 aa)
- RplY, Ribosomal protein L25 (general stress protein Ctc) (COG1825): THICY_RS06995 (WP_013835915.1, 193 aa)
- RpmA, Ribosomal protein L27 (COG0211): THICY_RS00865 (WP_006459558.1, 87 aa)
- RpmB, Ribosomal protein L28 (COG0227): THICY_RS01710 (WP_006459787.1, 78 aa)
- RpmC, Ribosomal protein L29 (COG0255): THICY_RS00685 (WP_013834691.1, 63 aa)
- RpmD, Ribosomal protein L30/L7E (COG1841): THICY_RS00735 (WP_013834701.1, 62 aa)
- RpmE, Ribosomal protein L31 (COG0254): THICY_RS08020 (WP_006460144.1, 83 aa)
- RpmF, Ribosomal protein L32 (COG0333): THICY_RS05840 (WP_013835690.1, 58 aa)
- RpmG, Ribosomal protein L33 (COG0267): THICY_RS01705 (WP_006459786.1, 51 aa)
- RpmH, Ribosomal protein L34 (COG0230): THICY_RS08340 (WP_006460059.1, 44 aa)
- RpmI, Ribosomal protein L35 (COG0291): THICY_RS07250 (WP_013835962.1, 65 aa)
- RpmJ, Ribosomal protein L36 (COG0257): THICY_RS04890 (WP_006459136.1, 41 aa)
